MapMan bin: Protein modification > phosphorylation > TKL protein kinase superfamily > receptor-like protein kinase (RLCK-IV)
Species: Aquilegia oxysepala
Database: MapMan bin assignment (PLAZA 5.0)
Identifier: 18.4.1.34
Parent bin: Protein modification > phosphorylation > TKL protein kinase superfamily

Genes assigned to this bin (2):
- Aqoxy7G00259
- Aqoxy7G03621
